# RNA biosynthesis > transcriptional regulation > transcription factor (C3H-ZF)

Organism: Dioscorea dumetorum
Source: MapMan bin assignment (PLAZA 5.0)

Genes assigned to this bin (38):
DDU002G0044, DDU004G0016, DDU029G0080, DDU049G0439, DDU049G0462, DDU059G0146, DDU190G0008, DDU205G0061, DDU272G0081, DDU272G0187, DDU273G0039, DDU273G0148, DDU274G0084, DDU329G0015, DDU336G0026, DDU337G0004, DDU394G0043, DDU441G0014, DDU469G0190, DDU477G0201, DDU500G0111, DDU500G0330, DDU524G0080, DDU526G0112, DDU550G0045,
DDU556G0583, DDU556G1014, DDU556G1276, DDU565G0302, DDU613G0585, DDU739G0168, DDU775G0154, DDU801G0268, DDU816G0008, DDU816G0014, DDU851G0019, DDU866G0006, DDU914G0075

Identifier: 15.5.16
Parent bin: RNA biosynthesis > transcriptional regulation
